# Degradation of flavonoids - Herbinix luporum
KEGG pathway hsd00946
Organism: Herbinix luporum (Prokaryotes > Bacteria > Clostridia > Herbinix)
Projected from a reference pathway through KEGG orthologs, so not all of it need apply to this organism.
Class: Metabolism > Biosynthesis of other secondary metabolites

## Reactions
* Daidzin => Daidzein. Daidzin + H2O <=> Daidzein + beta-D-Glucose (R13051, EC 3.2.1.21). Catalysed by beta-glucosidase: SD1D_0264, SD1D_1829, SD1D_2284.
* Genistin => Genistein. Genistin + H2O <=> Genistein + beta-D-Glucose (R13052, EC 3.2.1.21). Catalysed by beta-glucosidase: SD1D_0264, SD1D_1829, SD1D_2284.
* Isoquercitrin => Quercetin. Isoquercitrin + H2O <=> Quercetin + beta-D-Glucose (R13065, EC 3.2.1.21). Catalysed by beta-glucosidase: SD1D_0264, SD1D_1829, SD1D_2284.
* Naringenin 7-O-beta-D-glucoside => Naringenin. Naringenin 7-O-beta-D-glucoside + H2O <=> Naringenin + beta-D-Glucose (R13081, EC 3.2.1.21). Catalysed by beta-glucosidase: SD1D_0264, SD1D_1829, SD1D_2284.
